RNA processing > pre-mRNA splicing > intron-lariat-RNA degrading
Chlamydomonas reinhardtii, MapMan bin assignment (PLAZA 5.0)

Identifier: 16.2.8
Parent bin: RNA processing > pre-mRNA splicing
Child terms with annotated genes: RNA processing > pre-mRNA splicing > intron-lariat-RNA degrading > intron-lariat-RNA degrading enzyme (DBR1) (1)

RNA processing > pre-mRNA splicing > intron-lariat-RNA degrading > intron-lariat-RNA degrading enzyme (DBR1) (1):
CHLRE_02g146950v5
